Organism: Candidatus Kinetoplastidibacterium blastocrithidiae TCC012E. Proteins placed by automatic annotation (unreviewed entries).

Member: pyruvate, water dikinase (EC 2.7.9.2). Genes: BCUE_0572 (M1MDG9)
  pyruvate + ATP + H2O = phosphoenolpyruvate + AMP + phosphate + 2 H(+) [RHEA:11364]
Member: triose-phosphate isomerase (EC 5.3.1.1). Genes: tpiA (BCUE_0783, M1MDY2)
  D-glyceraldehyde 3-phosphate = dihydroxyacetone phosphate [RHEA:18585]

Pathway: gluconeogenesis (carbohydrate biosynthesis) in Candidatus Kinetoplastidibacterium blastocrithidiae TCC012E.
